A KEGG organism pathway
Organism: Pseudoxanthomonas japonensis (Prokaryotes > Bacteria > other Gammaproteobacteria > Pseudoxanthomonas)
Derived from the reference map by orthology, which does not show that the pathway is active here.
Only part of this genome's gene assignments is listed here.

Genes:
- petA (LAG73_03345): ubiquinol-cytochrome c reductase iron-sulfur subunit [K00411; EC 7.1.1.8]
- rocF (LAG73_14495): arginase [K01476; EC 3.5.3.1]

Name of this pathway: Efferocytosis - Pseudoxanthomonas japonensis
KEGG pathway pjp04148
Class: Cellular Processes > Transport and catabolism
